Organism: Affinirhizobium straminoryzae. Proteins placed by automatic annotation (unreviewed entries).

Member: apolipoprotein N-acyltransferase (EC 2.3.1.269). Genes: lnt (FNA46_02655, A0A549TH27)
  N-terminal S-1,2-diacyl-sn-glyceryl-L-cysteinyl-[lipoprotein] + a glycerophospholipid = N-acyl-S-1,2-diacyl-sn-glyceryl-L-cysteinyl-[lipoprotein] + a 2-acyl-sn-glycero-3-phospholipid + H(+) [RHEA:48228]

Pathway: lipoprotein biosynthesis (N-acyl transfer) (protein modification) in Affinirhizobium straminoryzae.
